7,8-dihydroneopterin triphosphate biosynthesis in Allorhodopirellula heiligendammensis

Class: Cofactor biosynthesis. Proteins placed by automatic annotation (unreviewed entries).

Sub-pathway: 7,8-dihydroneopterin triphosphate from GTP
Step 1 of 1: GTP cyclohydrolase I (EC 3.5.4.16). Genes: folE (Poly21_12350, A0A5C6C6U2)
  GTP + H2O = 7,8-dihydroneopterin 3'-triphosphate + formate + H(+) [RHEA:17473]
